Organism: Zea mays Oh7B
Source: MaizeGDB_E2P2_Oh7B E2P2 pathway table (computationally predicted pathway/genome database)

Reactions in order:
1. S-adenosyl-L-methionine + an L-histidine-[translation elongation factor 2] => a 2-[(3S)-3-amino-3-carboxypropyl]-L-histidine-[translation elongation factor 2] + S-methyl-5'-thioadenosine + H+ (EC 2.5.1.108)
   enzyme: 2-(3-amino-3-carboxypropyl)histidine synthase, encoded by Zm00038ab065750, Zm00038ab263890, Zm00038ab281360, Zm00038ab405770
2. 3 S-adenosyl-L-methionine + a 2-[(3S)-3-amino-3-carboxypropyl]-L-histidine-[translation elongation factor 2] => a diphthine-[translation elongation factor 2] + 3 S-adenosyl-L-homocysteine + 3 H+ (EC 2.1.1.98)
   no enzyme is linked to this step in the database
3. a diphthine-[translation elongation factor 2] + ammonium + ATP => H+ + a diphthamide-[translation elongation factor 2] + AMP + diphosphate (EC 6.3.1.14)
   enzyme: diphthine--ammonia ligase, encoded by Zm00038ab263610

Genes (5): Zm00038ab065750, Zm00038ab263890, Zm00038ab281360, Zm00038ab405770, Zm00038ab263610

Pathway name: diphthamide biosynthesis I (archaea)

Identifier: PWY-6482
Pathway class: Modification of Amino Acid Within Proteins
Evidence in the reference record: computational

Summary (from the reference record of this pathway):
Summary from MetaCyc:

Diphthamide is a unique posttranslationally modified histidine residue found only in translation elongation factor 2 (eEF-2). This factor is found in archaebacteria and in all eukaryotes, but not in eubacteria, and is conserved from archaebacteria to humans. The role of diphthamide is still not understood. Mutants defective in its biosynthesis are viable in yeast, but mutant mice are retarded in growth and development, and almost always die before birth [PMID 16648478, 18765564]. A potential role of diphthamide may be to protect ribosomes fom ribosome-inactivating proteins (such as ricin), which are widely distributed in nature [PMID 18460012].

The conversion of L-histidine to Diphthamide is a complex process. It starts by the transfer of a 3-amino-3-carboxypropyl moiety from S-adenosyl-L-methionine. Four different genes of Saccharomyces cerevisiae have been shown to be required for this step. Three of these genes, G-11954, G-11955 and G-11956, are believed to form a 2-(3-amino-3-carboxypropyl)histidine synthase complex [PMID 8406038, 15485916]. The fourth gene, G3O-31725, is similar to DnaJ-type chaperones, and is assumed to be responsible for the proper folding of one or more of the other DPH proteins [PMID 15485916].

The next step, catalyzed by the G-11958-encoded diphthine synthase, is the transfer of three methyl groups, donated by three molecules of S-adenosyl-L-methionine, to form a diphtine residue [PMID 1508200]. The last step is the amidation of diphtine to diphthamide, catalyzed by the G-15503-encoded diphthine—ammonia ligase [PMID 23169644].

Diphthamide serves as the target for two important bacterial toxins - the diphtheria toxin (DT) and the Pseudomonas endotoxin A. Both toxins catalyze the transfer of ADP-D-ribose from NAD+ to a diphthamide-[translation elongation factor 2] on eEF-2, inactivating it and halting cellular protein synthesis, causing cell death [PMID 15485916]. By targeting this unique modified amino acid which does not exist in bacteria, these pathogens are able to shut down the eukaryotic protein synthesis machinery without jeopardizing their own system.
